A KEGG organism pathway
Organism: Pyrus x bretschneideri (Chinese white pear) (Eukaryotes > Plants > Eudicots > Rose family)
Genes are placed on KEGG's reference pathway by orthology. The organism may not use every step.

## Reactions
Phosphatidylcholine <=> Arachidonate. Phosphatidylcholine + H2O <=> 1-Acyl-sn-glycero-3-phosphocholine + Arachidonate (R01317, EC 3.1.1.4). Catalysed by secretory phospholipase A2: 103931618, 103939520, 103937452, 103937453, 103959387; TAG lipase / steryl ester hydrolase / phospholipase A2 / LPA acyltransferase: 103940227, 103933970; cytosolic phospholipase A2: 103942742.
Prostaglandin H2 <=> Prostaglandin E2 (R02265, EC 5.3.99.3). Catalysed by microsomal prostaglandin-E synthase 2: 103927599, 103950571, 103946933.
(5Z,13E)-11alpha-Hydroxy-9,15-dioxoprost-5,13-dienoate => (5Z)-11alpha-Hydroxy-9,15-dioxoprostanoate. (5Z)-11alpha-Hydroxy-9,15-dioxoprostanoate + NAD+ <=> (5Z,13E)-11alpha-Hydroxy-9,15-dioxoprost-5,13-dienoate + NADH + H+ (R04556, EC 1.3.1.48). Catalysed by prostaglandin reductase 1: 103942943.
(5Z,13E)-11alpha-Hydroxy-9,15-dioxoprost-5,13-dienoate => (5Z)-11alpha-Hydroxy-9,15-dioxoprostanoate. (5Z)-11alpha-Hydroxy-9,15-dioxoprostanoate + NADP+ <=> (5Z,13E)-11alpha-Hydroxy-9,15-dioxoprost-5,13-dienoate + NADPH + H+ (R04557, EC 1.3.1.48). Catalysed by prostaglandin reductase 1: 103942943.
Prostaglandin E2 => Prostaglandin F2alpha. Prostaglandin F2alpha + NADP+ <=> Prostaglandin E2 + NADPH + H+ (R02581, EC 1.1.1.184, 1.1.1.189). Catalysed by carbonyl reductase 1: 103933612, 103933613, 103931301, 103962644.
Leukotriene A4 => Leukotriene B4. Leukotriene A4 + H2O <=> Leukotriene B4 (R03057, EC 3.3.2.6). Catalysed by leukotriene-A4 hydrolase: 103948321, 103966665, 103966666.
Leukotriene B4 => 12-Keto-leukotriene B4. Leukotriene B4 + NAD+ <=> 12-Keto-leukotriene B4 + H+ + NADH (R03863, EC 1.3.1.48). Catalysed by prostaglandin reductase 1: 103942943.
Leukotriene B4 => 12-Keto-leukotriene B4. Leukotriene B4 + NADP+ <=> 12-Keto-leukotriene B4 + H+ + NADPH (R03864, EC 1.3.1.48). Catalysed by prostaglandin reductase 1: 103942943.
Leukotriene C4 => Leukotriene D4. Leukotriene C4 + H2O <=> Leukotriene D4 + L-Glutamate (R09875, EC 3.4.19.14). Catalysed by gamma-glutamyltranspeptidase / glutathione hydrolase / leukotriene-C4 hydrolase: 103943934, 103961666, 103966300.
14,15-EET => 14,15-DHET. 14,15-EET + H2O <=> 14,15-DHET (R07108, EC 3.3.2.10). Catalysed by soluble epoxide hydrolase / lipid-phosphate phosphatase: 103939771.
11,12-EET => 11,12-DHET. 11,12-EET + H2O <=> 11,12-DHET (R07109, EC 3.3.2.10). Catalysed by soluble epoxide hydrolase / lipid-phosphate phosphatase: 103939771.
8,9-EET => 8,9-DHET. 8,9-EET + H2O <=> 8,9-DHET (R07110, EC 3.3.2.10). Catalysed by soluble epoxide hydrolase / lipid-phosphate phosphatase: 103939771.
5,6-EET => 5,6-DHET. 5,6-EET + H2O <=> 5,6-DHET (R07111, EC 3.3.2.10). Catalysed by soluble epoxide hydrolase / lipid-phosphate phosphatase: 103939771.

The pathway described above: Arachidonic acid metabolism - Pyrus x bretschneideri (Chinese white pear)
KEGG pathway pxb00590
Class: Metabolism > Lipid metabolism
